Organism: Prosthecodimorpha hirschii. Proteins placed by automatic annotation (unreviewed entries).

Sub-pathway: UMP from uracil
Step 1 of 1: uracil phosphoribosyltransferase (EC 2.4.2.9). Genes: upp (ABB55_19275, A0A0N8GFE4)
  UMP + diphosphate = 5-phospho-alpha-D-ribose 1-diphosphate + uracil [RHEA:13017]

Pathway: UMP biosynthesis via salvage pathway (pyrimidine metabolism) in Prosthecodimorpha hirschii.
